Coenzyme A biosynthesis in Pseudodesulfovibrio mercurii

Class: Cofactor biosynthesis. Proteins placed by automatic annotation (unreviewed entries).

Sub-pathway: CoA from (R)-pantothenate
Step 1 of 5: pantothenate kinase (EC 2.7.1.33). Genes: coaX (DND132_2489, F0JCL2)
  (R)-pantothenate + ATP = (R)-4'-phosphopantothenate + ADP + H(+) [RHEA:16373]
Step 3 of 5: phosphopantothenoylcysteine decarboxylase (EC 4.1.1.36); phosphopantothenate--cysteine ligase (CTP) (EC 6.3.2.5). Genes: coaBC (DND132_2273, F0JIP3)
  N-[(R)-4-phosphopantothenoyl]-L-cysteine + H(+) = (R)-4'-phosphopantetheine + CO2 [RHEA:16793]
  (R)-4'-phosphopantothenate + L-cysteine + CTP = N-[(R)-4-phosphopantothenoyl]-L-cysteine + CMP + diphosphate + H(+) [RHEA:19397]
Step 4 of 5: pantetheine-phosphate adenylyltransferase (EC 2.7.7.3). Genes: coaD (DND132_0301, F0JEF5)
  (R)-4'-phosphopantetheine + ATP + H(+) = 3'-dephospho-CoA + diphosphate [RHEA:19801]
Step 5 of 5: dephospho-CoA kinase (EC 2.7.1.24). Genes: coaE (DND132_3326, F0JKT0)
  3'-dephospho-CoA + ATP = ADP + CoA + H(+) [RHEA:18245]
